A KEGG organism pathway
Organism: Janthinobacterium rivuli (Prokaryotes > Bacteria > Betaproteobacteria > Janthinobacterium)
Derived from the reference map by orthology, which does not show that the pathway is active here.

Reaction sequence 1 (genes listed for only part of it):
1. Catechol => cis,cis-Muconate. Reaction R00817. No gene is listed for this step.
2. cis,cis-Muconate <=> (S)-5-Oxo-2,5-dihydrofuran-2-acetate (R06989, EC 5.5.1.1). Catalysed by muconate cycloisomerase: P9875_06335.
3. (S)-5-Oxo-2,5-dihydrofuran-2-acetate <=> 2-Oxo-2,3-dihydrofuran-5-acetate (R06990, EC 5.3.3.4). Catalysed by muconolactone D-isomerase: catC (P9875_06340).
4. 2-Oxo-2,3-dihydrofuran-5-acetate => 3-Oxoadipate. 2-Oxo-2,3-dihydrofuran-5-acetate + H2O <=> 3-Oxoadipate (R02991, EC 3.1.1.24). Catalysed by 3-oxoadipate enol-lactonase: pcaD (P9875_06345), P9875_06940.

Further reactions:
* Cyclohexane-1-carboxylate => trans-4-Hydroxycyclohexanecarboxylate. Cyclohexane-1-carboxylate + 2 Reduced ferredoxin + Oxygen + 2 H+ <=> trans-4-Hydroxycyclohexanecarboxylate + 2 Oxidized ferredoxin + H2O (R13327, EC 1.14.15.40). Catalysed by ferredoxin, 2Fe-2S: fdx (P9875_15390), fdx (P9875_21550).
* 2-Hydroxymuconate <=> gamma-Oxalocrotonate (R03966, EC 5.3.2.6). Catalysed by 4-oxalocrotonate tautomerase: P9875_04880.
* 3-Oxoadipate => 3-Oxoadipyl-CoA. Succinyl-CoA + 3-Oxoadipate <=> Succinate + 3-Oxoadipyl-CoA (R02990, EC 2.8.3.6). Catalysed by 3-oxoadipate CoA-transferase, alpha subunit: P9875_25820; 3-oxoadipate CoA-transferase, beta subunit: P9875_25815.
* 3-Oxoadipyl-CoA => Succinyl-CoA + Acetyl-CoA. Succinyl-CoA + Acetyl-CoA <=> CoA + 3-Oxoadipyl-CoA (R00829, EC 2.3.1.16, 2.3.1.174). Catalysed by acetyl-CoA acyltransferase: P9875_03820, P9875_16605; 3-oxoadipyl-CoA thiolase: pcaF (P9875_25810), pcaF (P9875_26745).
* 2-Carboxy-2,5-dihydro-5-oxofuran-2-acetate <=> 2-Oxo-2,3-dihydrofuran-5-acetate. 2-Carboxy-2,5-dihydro-5-oxofuran-2-acetate <=> 2-Oxo-2,3-dihydrofuran-5-acetate + CO2 (R03470, EC 4.1.1.44). Catalysed by 4-carboxymuconolactone decarboxylase: P9875_26835.
* Pimeloyl-CoA => 6-Carboxyhex-2-enoyl-CoA. Pimeloyl-CoA + NAD+ <=> 6-Carboxyhex-2-enoyl-CoA + NADH + H+ (R05311, EC 1.3.1.62). Catalysed by pimeloyl-CoA dehydrogenase large subunit: P9875_18760; pimeloyl-CoA dehydrogenase small subunit: P9875_18755.
* 3-Hydroxypimeloyl-CoA => 3-Oxopimeloyl-CoA. 3-Hydroxypimeloyl-CoA + NAD+ <=> 3-Oxopimeloyl-CoA + NADH + H+ (R05305, EC 1.1.1.35). Catalysed by 3-hydroxyacyl-CoA dehydrogenase: P9875_03810, P9875_16640.
* 3-Oxopimeloyl-CoA => Glutaryl-CoA. 3-Oxopimeloyl-CoA + CoA <=> Glutaryl-CoA + Acetyl-CoA (R05586, EC 2.3.1.16). Catalysed by acetyl-CoA acyltransferase: P9875_03820, P9875_16605.
* Glutaryl-CoA => Crotonoyl-CoA. Glutaryl-CoA + Electron-transferring flavoprotein <=> Crotonoyl-CoA + Reduced electron-transferring flavoprotein + CO2 (R02488, EC 1.3.8.6). Catalysed by glutaryl-CoA dehydrogenase: P9875_27880.
* (S)-3-Hydroxybutanoyl-CoA => Acetoacetyl-CoA. (S)-3-Hydroxybutanoyl-CoA + NADP+ <=> Acetoacetyl-CoA + NADPH + H+ (R01976, EC 1.1.1.157). Catalysed by 3-hydroxybutyryl-CoA dehydrogenase: paaC (P9875_26760).
* Acetoacetyl-CoA => Acetyl-CoA. 2 Acetyl-CoA <=> CoA + Acetoacetyl-CoA (R00238, EC 2.3.1.16, 2.3.1.9). Catalysed by acetyl-CoA C-acetyltransferase: P9875_16605, P9875_00790, P9875_02100; acetyl-CoA acyltransferase: P9875_03820, P9875_16605.
* 3-Hydroxybenzoate => 2,5-Dihydroxybenzoate. 3-Hydroxybenzoate + Oxygen + NADH + H+ <=> 2,5-Dihydroxybenzoate + NAD+ + H2O (R02589, EC 1.14.13.24). Catalysed by 3-hydroxybenzoate 6-monooxygenase: P9875_17485.

This pathway is Benzoate degradation - Janthinobacterium rivuli.
KEGG pathway jri00362
Class: Metabolism > Xenobiotics biodegradation and metabolism
